L-tryptophan biosynthesis in Aureibaculum marinum

Class: Amino-acid biosynthesis. Proteins placed by automatic annotation (unreviewed entries).

Sub-pathway: L-tryptophan from chorismate
Step 2 of 5: anthranilate phosphoribosyltransferase (EC 2.4.2.18). Genes: trpD (EGM88_11885, A0A3N4NE56)
  N-(5-phospho-beta-D-ribosyl)anthranilate + diphosphate = 5-phospho-alpha-D-ribose 1-diphosphate + anthranilate [RHEA:11768]
Step 3 of 5: phosphoribosylanthranilate isomerase (EC 5.3.1.24). Genes: trpF (EGM88_11875, A0A3N4NE01)
  N-(5-phospho-beta-D-ribosyl)anthranilate = 1-(2-carboxyphenylamino)-1-deoxy-D-ribulose 5-phosphate [RHEA:21540]
Step 4 of 5: indole-3-glycerol-phosphate synthase (EC 4.1.1.48). Genes: trpC (EGM88_11880, A0A3N4P5A2)
  1-(2-carboxyphenylamino)-1-deoxy-D-ribulose 5-phosphate + H(+) = (1S,2R)-1-C-(indol-3-yl)glycerol 3-phosphate + CO2 + H2O [RHEA:23476]
Step 5 of 5: tryptophan synthase (EC 4.2.1.20). Genes: trpB (EGM88_11870, A0A3N4NEL7), trpA (EGM88_11865, A0A3N4NR66)
  (1S,2R)-1-C-(indol-3-yl)glycerol 3-phosphate + L-serine = D-glyceraldehyde 3-phosphate + L-tryptophan + H2O [RHEA:10532]
